Type V secretion system in Candidatus Fervidibacter sacchari PD1

Genome GCF_030520105.1 (Other_Bacteria); 1 of 4 orthologous groups present.

- TamB, Autotransporter translocation and assembly protein TamB (COG2911): Q2T83_RS11840 (WP_259095561.1, 1996 aa)
Not found in this genome: FhaC (COG2831), Hia (COG5295), EstA (COG5571)
